Methionine biosynthesis in Methanosarcina acetivorans C2A

Genome GCF_000007345.1 (Euryarchaeota); 6 of 10 orthologous groups present.

- ThrA, Homoserine dehydrogenase (COG0460; EC 1.1.1.3): MA_RS13380 (WP_281085283.1, 335 aa)
- MetC, Cystathionine gamma-synthase (COG0626; EC 2.5.1.48): MA_RS13170 (WP_011022500.1, 406 aa)
- MET2, Homoserine O-acetyltransferase (COG2021; EC 2.3.1.31): MA_RS14205 (WP_226990604.1, 531 aa)
- MET17, O-acetylhomoserine sulfhydrylase (COG2873; EC 2.5.1.49): MA_RS14210 (WP_011022675.1, 441 aa)
- MetE, Methionine synthase II (cobalamin-independent) (COG0620; EC 2.1.1.14): MA_RS00270 (WP_011020112.1, 347 aa), MA_RS00275 (WP_011020113.1, 344 aa), MA_RS18535 (WP_011023464.1, 346 aa)
- MetK2, Archaeal S-adenosylmethionine synthetase (COG1812; EC 2.5.1.6): MA_RS01165 (WP_011020274.1, 398 aa), MA_RS05000 (WP_011021000.1, 410 aa)
Not found in this genome: MetA (COG1897), MetH1 (COG0646), MetH2 (COG1410), MetK (COG0192)
